L-proline biosynthesis in Luteimicrobium xylanilyticum

Class: Amino-acid biosynthesis. Proteins placed by automatic annotation (unreviewed entries).

Sub-pathway: L-glutamate 5-semialdehyde from L-glutamate
Step 1 of 2: glutamate 5-kinase (EC 2.7.2.11). Genes: proB (KDY119_02325, A0A5P9QEB5)
  L-glutamate + ATP = L-glutamyl 5-phosphate + ADP [RHEA:14877]
Step 2 of 2: glutamate-5-semialdehyde dehydrogenase (EC 1.2.1.41). Genes: proA (KDY119_02323, A0A5P9QBI2)
  L-glutamate 5-semialdehyde + phosphate + NADP(+) = L-glutamyl 5-phosphate + NADPH + H(+) [RHEA:19541]

Sub-pathway: L-proline from L-glutamate 5-semialdehyde
Step 1 of 1: pyrroline-5-carboxylate reductase (EC 1.5.1.2). Genes: proC (KDY119_02962, A0A5P9QD92)
  L-proline + NAD(+) = (S)-1-pyrroline-5-carboxylate + NADH + 2 H(+) [RHEA:14105]
  L-proline + NADP(+) = (S)-1-pyrroline-5-carboxylate + NADPH + 2 H(+) [RHEA:14109]

Not placed at a step:
Other members. Genes: KDY119_02899 (A0A5P9QDK7)
